# Cellular respiration > oxidative phosphorylation > NADH dehydrogenase complex > non-core modules > beta subcomplex > component NDUFB10

Organism: Eucalyptus grandis
Source: MapMan bin assignment (PLAZA 5.0)

Genes assigned to this bin (1):
- LOC104425785 (NADH dehydrogenase [ubiquinone] 1 beta subcomplex subunit 10-B)

Identifier: 2.4.1.4.2.8
Parent bin: Cellular respiration > oxidative phosphorylation > NADH dehydrogenase complex > non-core modules > beta subcomplex
